Target: Ube2a
Organism: Rattus norvegicus (translated from human by orthology)
Evidence: text mining, prediction, high-throughput screens or automatic expansion of pathway diagrams; not curated as such by hand
Identifier: A0A8I6A8J6

Text-mined or predicted regulation:
A6JJR8 acts on Ube2a [NetworKIN; PMID 17570479]
Nr1i2 (Nuclear receptor subfamily 1 group I member 2) induces transcription of Ube2a [ExTRI; PMID 14981545]
Transcription factors without a cited paper, each regulates transcription of Ube2a: A0A8I5ZMQ8, Ets1, Tal1, Tfap2c [PAZAR, DoRothEA confidence D]